A KEGG organism pathway
Organism: Corynebacterium urogenitale (Prokaryotes > Bacteria > Actinomycetota > Corynebacterium)
Genes are placed on KEGG's reference pathway by orthology. The organism may not use every step.

## Reaction sequence 1 (genes listed for only part of it)
1. Phosphoenolpyruvate + D-Erythrose 4-phosphate => 2-Dehydro-3-deoxy-D-arabino-heptonate 7-phosphate. Phosphoenolpyruvate + D-Erythrose 4-phosphate + H2O <=> 2-Dehydro-3-deoxy-D-arabino-heptonate 7-phosphate + Orthophosphate (R01826, EC 2.5.1.54). Catalysed by 3-deoxy-7-phosphoheptulonate synthase: aroG (CUROG_03760).
2. 2-Dehydro-3-deoxy-D-arabino-heptonate 7-phosphate => 3-Dehydroquinate. 2-Dehydro-3-deoxy-D-arabino-heptonate 7-phosphate <=> 3-Dehydroquinate + Orthophosphate (R03083, EC 4.2.3.4). Catalysed by 3-dehydroquinate synthase: aroB (CUROG_05240).
3. 3-Dehydroquinate <=> 3-Dehydroshikimate. 3-Dehydroquinate <=> 3-Dehydroshikimate + H2O (R03084, EC 4.2.1.10). Catalysed by 3-dehydroquinate dehydratase II: aroQ (CUROG_05235).
4. 3-Dehydroshikimate <=> Shikimate. Reaction R02413. No gene is listed for this step.
5. Shikimate => Shikimate 3-phosphate. ATP + Shikimate <=> ADP + Shikimate 3-phosphate (R02412, EC 2.7.1.71). Catalysed by shikimate kinase: aroK (CUROG_05245).
6. Shikimate 3-phosphate <=> 5-O-(1-Carboxyvinyl)-3-phosphoshikimate. Phosphoenolpyruvate + Shikimate 3-phosphate <=> Orthophosphate + 5-O-(1-Carboxyvinyl)-3-phosphoshikimate (R03460, EC 2.5.1.19). Catalysed by 3-phosphoshikimate 1-carboxyvinyltransferase: aroA (CUROG_07980).
7. 5-O-(1-Carboxyvinyl)-3-phosphoshikimate => Chorismate. 5-O-(1-Carboxyvinyl)-3-phosphoshikimate <=> Chorismate + Orthophosphate (R01714, EC 4.2.3.5). Catalysed by chorismate synthase: aroC (CUROG_05250).

## Reaction sequence 2
1. Chorismate => Anthranilate. Chorismate + Ammonia <=> Anthranilate + Pyruvate + H2O (R00985, EC 4.1.3.27). Catalysed by anthranilate synthase component I: trpE (CUROG_04095). Alternatively: Chorismate + L-Glutamine <=> Anthranilate + Pyruvate + L-Glutamate (R00986, EC 4.1.3.27). Catalysed by anthranilate synthase component I: trpE.
2. Anthranilate <=> N-(5-Phospho-D-ribosyl)anthranilate. N-(5-Phospho-D-ribosyl)anthranilate + Diphosphate <=> Anthranilate + 5-Phospho-alpha-D-ribose 1-diphosphate (R01073, EC 2.4.2.18). Catalysed by anthranilate phosphoribosyltransferase: trpD (CUROG_03695).
3. N-(5-Phospho-D-ribosyl)anthranilate <=> 1-(2-Carboxyphenylamino)-1-deoxy-D-ribulose 5-phosphate (R03509, EC 5.3.1.24). Catalysed by phosphoribosyl isomerase A: priA1 (CUROG_04075).
4. 1-(2-Carboxyphenylamino)-1-deoxy-D-ribulose 5-phosphate <=> Indoleglycerol phosphate. 1-(2-Carboxyphenylamino)-1-deoxy-D-ribulose 5-phosphate <=> Indoleglycerol phosphate + CO2 + H2O (R03508, EC 4.1.1.48). Catalysed by indole-3-glycerol phosphate synthase: trpC (CUROG_04105).
5. Indoleglycerol phosphate <=> L-Tryptophan. L-Serine + Indoleglycerol phosphate <=> L-Tryptophan + D-Glyceraldehyde 3-phosphate + H2O (R02722, EC 4.2.1.20). Catalysed by tryptophan synthase alpha chain: trpA (CUROG_04115); tryptophan synthase beta chain: trpB (CUROG_04110).

## Reaction sequence 3
1. Chorismate <=> Prephenate (R01715, EC 5.4.99.5). Catalysed by chorismate mutase: CUROG_07840.
2. Prephenate => Phenylpyruvate. Prephenate <=> Phenylpyruvate + H2O + CO2 (R01373, EC 4.2.1.51). Catalysed by prephenate dehydratase: pheA (CUROG_00920).
3. Phenylpyruvate <=> L-Phenylalanine. L-Phenylalanine + 2-Oxoglutarate <=> Phenylpyruvate + L-Glutamate (R00694, EC 2.6.1.9). Catalysed by histidinol-phosphate aminotransferase: hisC (CUROG_04055), pat (CUROG_10055).

## Reaction sequence 4
1. Chorismate <=> Prephenate. Reaction R01715 (CUROG_07840), as in step 1 of reaction sequence 3.
2. Prephenate <=> 3-(4-Hydroxyphenyl)pyruvate. Prephenate + NAD+ <=> 3-(4-Hydroxyphenyl)pyruvate + CO2 + NADH + H+ (R01728, EC 1.3.1.12). Catalysed by prephenate dehydrogenase: CUROG_10030.
3. 3-(4-Hydroxyphenyl)pyruvate <=> L-Tyrosine. L-Tyrosine + 2-Oxoglutarate <=> 3-(4-Hydroxyphenyl)pyruvate + L-Glutamate (R00734, EC 2.6.1.9). Catalysed by histidinol-phosphate aminotransferase: hisC, pat.

## Further reactions
- L-Arogenate => L-Phenylalanine. L-Arogenate <=> L-Phenylalanine + H2O + CO2 (R00691, EC 4.2.1.51). Catalysed by prephenate dehydratase: pheA.
- Indoleglycerol phosphate <=> Indole. Indoleglycerol phosphate <=> Indole + D-Glyceraldehyde 3-phosphate (R02340, EC 4.2.1.20). Catalysed by tryptophan synthase alpha chain: trpA; tryptophan synthase beta chain: trpB.
- Indole => L-Tryptophan. L-Serine + Indole <=> L-Tryptophan + H2O (R00674, EC 4.2.1.20). Catalysed by tryptophan synthase alpha chain: trpA; tryptophan synthase beta chain: trpB.

Name of this pathway: Phenylalanine, tyrosine and tryptophan biosynthesis - Corynebacterium urogenitale
KEGG pathway cuo00400
Class: Metabolism > Amino acid metabolism
